Bile acid biosynthesis in Aphelocoma coerulescens

Class: Lipid metabolism. Proteins placed by automatic annotation (unreviewed entries).

Other members. Genes: Cyp7a1 (APHCOE_R09361, A0A7K7BPI1)
